# External stimuli response > light

Organism: Marchantia polymorpha
Source: MapMan bin assignment (PLAZA 5.0)

External stimuli response > light > red/far red light (7):
Mapoly0122s0014, Mapoly0100s0059, Mapoly0143s0030, Mapoly0039s0059, Mapoly0025s0052, Mapoly0122s0054, Mapoly0034s0045

External stimuli response > light > UV-A/blue light (9):
Mapoly0002s0311, Mapoly0004s0235, Mapoly0019s0145, Mapoly0022s0166, Mapoly0037s0007, Mapoly0038s0058, Mapoly0081s0052, Mapoly0094s0027, Mapoly0133s0008

External stimuli response > light > UV-B light (2):
- Mapoly0001s0021
- Mapoly0023s0125

Identifier: 26.1
Parent bin: External stimuli response
Child terms with annotated genes: External stimuli response > light > red/far red light (7); External stimuli response > light > UV-A/blue light (9); External stimuli response > light > UV-B light (2)
